Organism: Triticum aestivum
Source: MapMan bin assignment (PLAZA 5.0)

Genes assigned to this bin (14):
- LOC123043725 (UDP-glucuronic acid decarboxylase 2)
- LOC123051583 (UDP-glucuronic acid decarboxylase 4)
- LOC123053236 (UDP-glucuronic acid decarboxylase 2)
- LOC123062522 (UDP-glucuronic acid decarboxylase 1)
- LOC123071340 (UDP-glucuronic acid decarboxylase 1)
- LOC123079675 (UDP-glucuronic acid decarboxylase 1)
- LOC123085464 (UDP-glucuronic acid decarboxylase 6)
- LOC123085490 (UDP-glucuronic acid decarboxylase 1)
- LOC123092554 (UDP-glucuronic acid decarboxylase 1)
- LOC123092578 (UDP-glucuronic acid decarboxylase 6)
- LOC123097858 (UDP-glucuronic acid decarboxylase 1)
- LOC123097883 (UDP-glucuronic acid decarboxylase 6)
- LOC123129557 (UDP-glucuronic acid decarboxylase 2)
- LOC123181774 (UDP-glucuronic acid decarboxylase 2)

MapMan bin: Carbohydrate metabolism > nucleotide sugar biosynthesis > UDP-D-xylose biosynthesis > UDP-D-glucuronic acid decarboxylase
Identifier: 3.13.5.1
Parent bin: Carbohydrate metabolism > nucleotide sugar biosynthesis > UDP-D-xylose biosynthesis
